Mesomycoplasma hyorhinis IVB16_OD_0575
======================================

Carbohydrate-active enzymes of this genome, by CAZy family (locus or protein name [GenBank protein]).
Taxonomy ID: 2100
Lineage: cellular organisms; Bacteria; Bacillati; Mycoplasmatota; Mycoplasmoidales; Metamycoplasmataceae; Mesomycoplasma
Glycoside Hydrolases (GH) in 5 proteins; GlycosylTransferases (GT) in 1 proteins; Carbohydrate-Binding Modules (CBM) in 1 proteins

GH13
  V2P38_03035 [XWT56535.1]
  V2P38_01010 [XWT56856.1]
GH33
  V2P38_03095 (fragment) [XWT56547.1]
GH65
  V2P38_01005 [XWT56855.1]
GT2
  V2P38_01440 [XWT56937.1]
CBM48+GH13
  V2P38_01015 [XWT56857.1]